MapMan bin: Cellular respiration > oxidative phosphorylation > cytochrome c oxidase complex > core components > component COX5c
Species: Solanum tuberosum
Database: MapMan bin assignment (PLAZA 5.0)
Identifier: 2.4.5.1.5
Parent bin: Cellular respiration > oxidative phosphorylation > cytochrome c oxidase complex > core components

Genes assigned to this bin (3):
- LOC102599273 (cytochrome c oxidase subunit 5C-2)
- LOC102599311 (cytochrome c oxidase subunit 5C)
- PGSC0003DMG400017823
